Organism: Allomeiothermus silvanus DSM 9946, genome GCF_000092125.1 (Deinococcota); 11 of 21 orthologous groups of one pathway present.

- TufA, Translation elongation factor EF-Tu, a GTPase (COG0050): MESIL_RS13495 (WP_013159074.1, 405 aa)
- Pth, Peptidyl-tRNA hydrolase (COG0193; EC 3.1.1.29): MESIL_RS03360 (WP_013157169.1, 195 aa)
  an N-acyl-L-alpha-aminoacyl-tRNA + H2O = an N-acyl-L-amino acid + a tRNA + H(+)
- PrfA, Protein chain release factor RF1 (COG0216): MESIL_RS13860 (WP_013159137.1, 364 aa)
- Efp, Translation elongation factor P (EF-P)/translation initiation factor 5A (eIF-5A) (COG0231): MESIL_RS10195 (WP_013158449.1, 184 aa)
- Tsf, Translation elongation factor EF-Ts (COG0264): MESIL_RS09875 (WP_013158393.1, 196 aa)
- InfC, Translation initiation factor IF-3 (COG0290): MESIL_RS06310 (WP_013157719.1, 174 aa)
- InfA, Translation initiation factor IF-1 (COG0361): MESIL_RS14505 (WP_013159259.1, 72 aa)
- FusA, Translation elongation factor EF-G, a GTPase (COG0480): MESIL_RS10665 (WP_013158542.1, 658 aa), MESIL_RS14635 (WP_013159284.1, 695 aa)
- InfB, Translation initiation factor IF-2, a GTPase (COG0532): MESIL_RS07415 (WP_013157932.1, 579 aa)
- PrfB, Protein chain release factor PrfB (COG1186): MESIL_RS02010 (WP_148225913.1, 365 aa)
- eRF1, Peptide chain release factor 1 (eRF1) (COG1503): MESIL_RS02055 (WP_013156948.1, 384 aa)
Not found in this genome: SUI1 (COG0023), SUI2 (COG1093), GCD2 (COG1184), GCD7 (COG1601), TIF6 (COG1976), EFB1 (COG2092), SelB (COG3276), PrfC (COG4108), TEF1 (COG5256), GCD11 (COG5257)

Pathway or system: Translation factors.
